Organism: Eucalyptus grandis
Source: MapMan bin assignment (PLAZA 5.0)

Genes assigned to this bin (35):
Eucgr.D00223 Eucgr.D00224 Eucgr.D00226 Eucgr.D00230 Eucgr.D00233 Eucgr.F02074 Eucgr.L01081 Eucgr.L01082 Eucgr.L01615 LOC104415714 LOC104417756 LOC104417757 LOC104423032 LOC104424139 LOC104425220 LOC104426755 LOC104440730 LOC104440734 LOC104440736 LOC104440737 LOC104443955 LOC104443958 LOC104443959 LOC104443961 LOC104444512
LOC104444879 LOC104446413 LOC104446414 LOC104447877 LOC104447898 LOC104449141 LOC104449142 LOC104449144 LOC104449145 LOC104450628

MapMan bin: Solute transport > primary active transport > ABC superfamily > ABC1 family > subfamily ABCC transporter
Identifier: 24.1.3.1.2
Parent bin: Solute transport > primary active transport > ABC superfamily > ABC1 family
